Organism: Xylona heveae TC161. Proteins placed by automatic annotation (unreviewed entries).

Sub-pathway: L-kynurenine from L-tryptophan
Step 2 of 2: arylformamidase (EC 3.5.1.9). Genes: L228DRAFT_270210 (A0A165FGI3)
  N-formyl-L-kynurenine + H2O = L-kynurenine + formate + H(+) [RHEA:13009]

Pathway: L-tryptophan degradation via kynurenine pathway (amino-acid degradation) in Xylona heveae TC161.
